Phosphatidylethanolamine biosynthesis in Mesobacillus zeae

Class: Phospholipid metabolism. Proteins placed by automatic annotation (unreviewed entries).

Sub-pathway: phosphatidylethanolamine from CDP-diacylglycerol
Step 2 of 2: phosphatidylserine decarboxylase (EC 4.1.1.65). Genes: psd (D1970_14260, A0A398B297)
  a 1,2-diacyl-sn-glycero-3-phospho-L-serine + H(+) = a 1,2-diacyl-sn-glycero-3-phosphoethanolamine + CO2 [RHEA:20828]
